# Protein export - Athene cunicularia (burrowing owl)
KEGG pathway acun03060
Organism: Athene cunicularia (burrowing owl) (Eukaryotes > Animals > Birds > Strigiformes)
The steps and any description are KEGG's general ones. This genome's genes are matched to them by orthology.
Class: Genetic Information Processing > Folding, sorting and degradation

The protein export is the active transport of proteins from the cytoplasm to the exterior of the cell, or to the periplasmic compartment in Gram-negative bacteria. The sec dependent pathway is the general protein export system that transports newly synthesized proteins into or across the cell membrane. The translocation channel is formed from a conserved trimeric membrane protein complex, called the Sec61/SecY complex. The twin-arginine translocation (Tat) pathway is another protein transport system that transports folded proteins in bacteria, archaea, and chloroplasts. Many Tat systems comprise three functionally different membrane proteins, TatA, TatB, and TatC, but TatA and TatE seem to have overlapping functions, with TatA having by far the more important role.

Genes
* SRP54 (113480346): signal recognition particle 54 kDa protein [K03106; EC 3.6.5.4]
* SEC61A1 (113484941): protein transport protein Sec61 subunit alpha [K10956]
* SEC61A2 (113491257): protein transport protein Sec61 subunit alpha [K10956]
* SEC61G (113477560): protein transport protein Sec61 subunit gamma [K07342]
* SEC62 (113483375): translocation protein SEC62 [K12275]
* SEC63 (113478195): translocation protein SEC63 homolog [K09540]
* HSPA5 (113486422): endoplasmic reticulum chaperone BiP [K09490; EC 5.6.1.10]
* SRP9 (113477959): signal recognition particle 9 kDa protein [K03109]
* SRP14 (113480492): signal recognition particle 14 kDa protein [K03104]
* SRP72 (113479449): signal recognition particle subunit SRP72 [K03108]
* SRP68 (113486855): signal recognition particle subunit SRP68 [K03107]
* SRP19 (113489557): signal recognition particle 19 kDa protein [K03105]
* SRPRA (113488428): signal recognition particle receptor subunit alpha [K13431]
* SRPRB (113483660): signal recognition particle receptor subunit beta [K12272]
* GET4 (113485674): Golgi to ER traffic protein 4 homolog [K23387]
* SGTA (113489334): small glutamine-rich tetratricopeptide repeat-containing protein alpha [K16365]
* GET1 (113476795): tail-anchored protein insertion receptor WRB isoform X1 [K22384]
* TMEM208 (113484240): transmembrane protein 208 [K27164]
* SPCS1 (113485041): signal peptidase complex subunit 1 isoform X1 [K12946; EC 3.4.-.-]
* SPCS2 (113480613): signal peptidase complex subunit 2 [K12947; EC 3.4.-.-]
* SPCS3 (113479396): signal peptidase complex subunit 3 [K12948; EC 3.4.-.-]
* SEC11A (113483777): signal peptidase complex catalytic subunit SEC11A isoform X1 [K13280; EC 3.4.21.89]
* SEC11C (113489872): signal peptidase complex catalytic subunit SEC11C [K13280; EC 3.4.21.89]
* IMMP1L (113481377): mitochondrial inner membrane protease subunit 1 [K09647; EC 3.4.21.-]
* IMMP2L (113491278): mitochondrial inner membrane protease subunit 2 isoform X1 [K09648; EC 3.4.21.-]
